A KEGG organism pathway
Organism: Pseudolactococcus carnosus (Prokaryotes > Bacteria > Bacilli > Pseudolactococcus)
Genes are placed on KEGG's reference pathway by orthology. The organism may not use every step.

## Interactions and regulation (reference wiring, genes placed by orthology)
* BHS00_00065 [ampC] inhibits beta-Lactam antibiotics.
* beta-Lactam antibiotics inhibits BHS00_07775 [mrcA], BHS00_00840 [pbp1b], BHS00_09450 [pbp2A], BHS00_08275 [pbp2B], BHS00_06305 [pbp2X] and BHS00_03980 [abcA].
* beta-Lactam antibiotics indirectly activates BHS00_01500 [oppA] group (BHS00_01500 [oppA], BHS00_01505 [oppB], BHS00_01510 [oppC], BHS00_01515 [oppD], BHS00_01520 [oppF]).
* BHS00_01500 [oppA] group indirectly activates BHS00_06380 [nagZ].

## Genes
* BHS00_06380: hypothetical protein [K01207; EC 3.2.1.52]
* BHS00_00065: serine hydrolase [K01467; EC 3.5.2.6]
* BHS00_01500: hypothetical protein [K15580]
* BHS00_01505: peptide ABC transporter permease [K15581]
* BHS00_01510: peptide ABC transporter permease [K15582]
* BHS00_01515: oligopeptide transport ATP-binding protein AmiE [K15583]
* BHS00_01520: peptide ABC transporter ATP-binding protein [K10823]
* BHS00_03980: multidrug ABC transporter permease [K18104; EC 7.6.2.2]
* BHS00_07775: penicillin-binding protein [K05366; EC 2.4.99.28, 3.4.16.4]
* BHS00_00840: transglycosylase [K03693]
* BHS00_09450: penicillin-binding protein [K12555; EC 2.4.99.28, 3.4.16.4]
* BHS00_08275: penicillin-binding protein [K00687]
* BHS00_06305: hypothetical protein [K12556]

The pathway described above: beta-Lactam resistance - Pseudolactococcus carnosus
KEGG pathway lcar01501
Class: Human Diseases > Drug resistance: antimicrobial

The beta-lactam antibiotics are the most widely used group of antibiotics, which exert their effect by interfering with the structural crosslinking of peptidoglycans in bacterial cell walls. Over the past decades, a rapid increase in the number of beta-lactam-resistant clinical isolates is observed. Bacterial resistance to beta-lactam antibiotics can be achieved by any of the following strategies: producing inactivating enzymes called beta-lactamases, altering the beta-lactam targets of penicillin-binding proteins (PBPs), reducing transport of beta-lactams into the periplasmic space via changes in porins, and using the mechanisms for exclusion of beta-lactams by way of efflux pumps. Resistance may result from intrinsic properties of organisms, through gene mutations, and through plasmid- and transposon-specified genes.
